Pathway: Integrated stress response (ISR) signaling pathway - Thiomicrolovo subterrani
KEGG pathway tsub04156
Organism: Thiomicrolovo subterrani (Prokaryotes > Bacteria > Campylobacterota > Thiomicrolovo)
Genes are placed on KEGG's reference pathway by orthology. The organism may not use every step.
Only part of this genome's gene assignments is listed here.
Class: Cellular Processes > Cell growth and death

Genes:
- dnaK (WCX49_08775): molecular chaperone DnaK [K04043]
- groL (WCX49_10060): chaperonin GroEL [K04077; EC 5.6.1.7]
